Organism: Arabidopsis thaliana
Source: MapMan bin assignment (Mercator4 X4, Ensembl Plants 39)

Genes assigned to this bin (1):
- AT4G12130 (Glycine cleavage T-protein family)

MapMan bin: Coenzyme metabolism > iron-sulfur cluster assembly machineries > mitochondrial ISC system > transfer phase > IBA57 component
Identifier: 7.11.2.2.4
Parent bin: Coenzyme metabolism > iron-sulfur cluster assembly machineries > mitochondrial ISC system > transfer phase
